Pathway: Phenylalanine, tyrosine and tryptophan biosynthesis - Pseudoalteromonas rubra
KEGG pathway prr00400
Organism: Pseudoalteromonas rubra (Prokaryotes > Bacteria > other Gammaproteobacteria > Pseudoalteromonas)
Derived from the reference map by orthology, which does not show that the pathway is active here.
Class: Metabolism > Amino acid metabolism

Shikimate pathway, phosphoenolpyruvate + erythrose-4P => chorismate (module M00022, complete in this genome):
Step 1: Phosphoenolpyruvate + D-Erythrose 4-phosphate => 2-Dehydro-3-deoxy-D-arabino-heptonate 7-phosphate. Phosphoenolpyruvate + D-Erythrose 4-phosphate + H2O <=> 2-Dehydro-3-deoxy-D-arabino-heptonate 7-phosphate + Orthophosphate (R01826, EC 2.5.1.54). Catalysed by 3-deoxy-7-phosphoheptulonate synthase: AT705_22275.
Step 2: 2-Dehydro-3-deoxy-D-arabino-heptonate 7-phosphate => 3-Dehydroquinate. 2-Dehydro-3-deoxy-D-arabino-heptonate 7-phosphate <=> 3-Dehydroquinate + Orthophosphate (R03083, EC 4.2.3.4). Catalysed by 3-dehydroquinate synthase: AT705_13070.
Step 3: 3-Dehydroquinate <=> 3-Dehydroshikimate. 3-Dehydroquinate <=> 3-Dehydroshikimate + H2O (R03084, EC 4.2.1.10). Catalysed by 3-dehydroquinate dehydratase II: AT705_10440.
Step 4: 3-Dehydroshikimate <=> Shikimate. Shikimate + NADP+ <=> 3-Dehydroshikimate + NADPH + H+ (R02413, EC 1.1.1.25). Catalysed by shikimate dehydrogenase: AT705_12305.
Step 5: Shikimate => Shikimate 3-phosphate. ATP + Shikimate <=> ADP + Shikimate 3-phosphate (R02412, EC 2.7.1.71). Catalysed by shikimate kinase: aroK (AT705_13065).
Step 6: Shikimate 3-phosphate <=> 5-O-(1-Carboxyvinyl)-3-phosphoshikimate. Phosphoenolpyruvate + Shikimate 3-phosphate <=> Orthophosphate + 5-O-(1-Carboxyvinyl)-3-phosphoshikimate (R03460, EC 2.5.1.19). Catalysed by 3-phosphoshikimate 1-carboxyvinyltransferase: AT705_03335.
Step 7: 5-O-(1-Carboxyvinyl)-3-phosphoshikimate => Chorismate. 5-O-(1-Carboxyvinyl)-3-phosphoshikimate <=> Chorismate + Orthophosphate (R01714, EC 4.2.3.5). Catalysed by chorismate synthase: AT705_06075.

Tryptophan biosynthesis, chorismate => tryptophan (module M00023, complete in this genome):
Step 1: Chorismate => Anthranilate. Chorismate + Ammonia <=> Anthranilate + Pyruvate + H2O (R00985, EC 4.1.3.27). Catalysed by anthranilate synthase component I: AT705_00980; anthranilate synthase component II: AT705_00975. Alternatively: Chorismate + L-Glutamine <=> Anthranilate + Pyruvate + L-Glutamate (R00986, EC 4.1.3.27). Catalysed by anthranilate synthase component I: AT705_00980; anthranilate synthase component II: AT705_00975.
Step 2: Anthranilate <=> N-(5-Phospho-D-ribosyl)anthranilate. N-(5-Phospho-D-ribosyl)anthranilate + Diphosphate <=> Anthranilate + 5-Phospho-alpha-D-ribose 1-diphosphate (R01073, EC 2.4.2.18). Catalysed by anthranilate phosphoribosyltransferase: AT705_00970.
Step 3: N-(5-Phospho-D-ribosyl)anthranilate <=> 1-(2-Carboxyphenylamino)-1-deoxy-D-ribulose 5-phosphate (R03509, EC 5.3.1.24). Catalysed by phosphoribosylanthranilate isomerase: AT705_17300; indole-3-glycerol phosphate synthase / phosphoribosylanthranilate isomerase: AT705_00965.
Step 4: 1-(2-Carboxyphenylamino)-1-deoxy-D-ribulose 5-phosphate <=> Indoleglycerol phosphate. 1-(2-Carboxyphenylamino)-1-deoxy-D-ribulose 5-phosphate <=> Indoleglycerol phosphate + CO2 + H2O (R03508, EC 4.1.1.48). Catalysed by indole-3-glycerol phosphate synthase / phosphoribosylanthranilate isomerase: AT705_00965.
Step 5: Indoleglycerol phosphate <=> L-Tryptophan. L-Serine + Indoleglycerol phosphate <=> L-Tryptophan + D-Glyceraldehyde 3-phosphate + H2O (R02722, EC 4.2.1.20). Catalysed by tryptophan synthase alpha chain: AT705_00955; tryptophan synthase beta chain: AT705_00960.

Phenylalanine biosynthesis, chorismate => phenylpyruvate => phenylalanine (module M00024, partly present):
Step 1: Chorismate <=> Prephenate (R01715, EC 5.4.99.5). Catalysed by chorismate mutase / prephenate dehydratase: AT705_06205; chorismate mutase / prephenate dehydrogenase: tyrA (AT705_06210).
Step 2: Prephenate => Phenylpyruvate. Prephenate <=> Phenylpyruvate + H2O + CO2 (R01373, EC 4.2.1.51). Catalysed by chorismate mutase / prephenate dehydratase: AT705_06205.
Step 3: Phenylpyruvate <=> L-Phenylalanine. L-Phenylalanine + 2-Oxoglutarate <=> Phenylpyruvate + L-Glutamate (R00694, EC 2.6.1.1, 2.6.1.9). Catalysed by aspartate aminotransferase: AT705_06175; histidinol-phosphate aminotransferase: AT705_21910.

Tyrosine biosynthesis, chorismate => HPP => tyrosine (module M00025, partly present):
Step 1: Chorismate <=> Prephenate. Reaction R01715 (AT705_06205, tyrA), as in step 1 of module M00024.
Step 2: Prephenate <=> 3-(4-Hydroxyphenyl)pyruvate. Prephenate + NAD+ <=> 3-(4-Hydroxyphenyl)pyruvate + CO2 + NADH + H+ (R01728, EC 1.3.1.12). Catalysed by chorismate mutase / prephenate dehydrogenase: tyrA.
Step 3: 3-(4-Hydroxyphenyl)pyruvate <=> L-Tyrosine. L-Tyrosine + 2-Oxoglutarate <=> 3-(4-Hydroxyphenyl)pyruvate + L-Glutamate (R00734, EC 2.6.1.1, 2.6.1.9). Catalysed by aspartate aminotransferase: AT705_06175; histidinol-phosphate aminotransferase: AT705_21910.

Further reactions:
* L-Arogenate => L-Phenylalanine. L-Arogenate <=> L-Phenylalanine + H2O + CO2 (R00691, EC 4.2.1.51). Catalysed by chorismate mutase / prephenate dehydratase: AT705_06205.
* Indoleglycerol phosphate <=> Indole. Indoleglycerol phosphate <=> Indole + D-Glyceraldehyde 3-phosphate (R02340, EC 4.2.1.20). Catalysed by tryptophan synthase alpha chain: AT705_00955; tryptophan synthase beta chain: AT705_00960.
* Indole => L-Tryptophan. L-Serine + Indole <=> L-Tryptophan + H2O (R00674, EC 4.2.1.20). Catalysed by tryptophan synthase alpha chain: AT705_00955; tryptophan synthase beta chain: AT705_00960.
* L-Phenylalanine => L-Tyrosine. Tetrahydrobiopterin + L-Phenylalanine + Oxygen <=> Dihydrobiopterin + L-Tyrosine + H2O (R01795, EC 1.14.16.1). Catalysed by phenylalanine-4-hydroxylase: phhA (AT705_16930).

Modules complete in this genome:
* Shikimate pathway, phosphoenolpyruvate + erythrose-4P => chorismate (M00022)
* Tryptophan biosynthesis, chorismate => tryptophan (M00023)
